Organism: Citrullus lanatus subsp. vulgaris cv. Charleston Gray
Source: WatermelonCyc enzyme list, placed on PMN pathways by enzyme name (computationally predicted pathway/genome database)

Reactions in order:
1. pyruvate + phosphate + ATP <=> H+ + phosphoenolpyruvate + AMP + diphosphate (EC 2.7.9.1)
   enzyme: pyruvate phosphate dikinase, encoded by CLCG05G005590
   follows step 6, 5
2. phosphoenolpyruvate + hydrogen carbonate => phosphate + oxaloacetate (EC 4.1.1.31)
   enzyme: phosphoenolpyruvate carboxylase, encoded by CLCG11G017490, CLCG07G002780, CLCG01G005810
3. H+ + NADPH + oxaloacetate <=> (S)-malate + NADP+ (EC 1.1.1.82)
   enzyme: malate dehydrogenase (NADP), encoded by CLCG03G016190, CLCG07G013300, CLCG02G006110, CLCG00G003320, CLCG08G012120, CLCG09G000150, CLCG05G021390
4. (S)-malate => (S)-malate [out]
   no enzyme is linked to this step in the database
5. (S)-malate + NADP+ => pyruvate + CO2 + NADPH (EC 1.1.1.40)
   enzyme: malate dehydrogenase, encoded by CLCG06G007000, CLCG03G016190, CLCG07G009970, CLCG07G013300, CLCG02G005430, CLCG02G006110, CLCG00G003320, CLCG01G018000, CLCG08G012120, CLCG05G000310, CLCG09G000150, CLCG05G002840, CLCG05G021390
   follows step 3
6. pyruvate [in] => pyruvate [out] (location: inner membrane (sensu Gram-negative Bacteria))
   no enzyme is linked to this step in the database
7. hydrogen carbonate + H+ <=> CO2 + H2O (EC 4.2.1.1)
   enzyme: carbonic anhydrase, encoded by CLCG10G019920, CLCG10G019940, CLCG04G003730, CLCG04G009410, CLCG08G011710, CLCG03G002920, CLCG03G002940, CLCG03G002960, CLCG03G002970, CLCG03G008360, CLCG05G025330, CLCG10G009610, CLCG10G014200, CLCG10G018930

Genes (31): CLCG05G005590, CLCG11G017490, CLCG07G002780, CLCG01G005810, CLCG03G016190, CLCG07G013300, CLCG02G006110, CLCG00G003320, CLCG08G012120, CLCG09G000150, CLCG05G021390, CLCG06G007000, CLCG07G009970, CLCG02G005430, CLCG01G018000, CLCG05G000310, CLCG05G002840, CLCG10G019920, CLCG10G019940, CLCG04G003730, CLCG04G009410, CLCG08G011710, CLCG03G002920, CLCG03G002940, CLCG03G002960, CLCG03G002970, CLCG03G008360, CLCG05G025330, CLCG10G009610, CLCG10G014200, CLCG10G018930

Pathway name: C4 photosynthetic carbon assimilation cycle, NADP-ME type

Identifier: PWY-241
Synonyms: PCA cycle; C4 photosynthesis
Pathway class: Photosynthesis
Expected taxonomic range: Embryophyta
Evidence in the reference record: computational

Summary (from the reference record of this pathway):
RUBISCO (ribulose bisphosphate carboxylase/oxygenase) has both carboxylase (photosynthetic CO2 fixation) and oxygenase (photorespiration) activity. The carboxylase activity requires high CO2/O2 ratio to fix CO2, whereas the oxygenase activity acts at a decreased CO2/O2 ratio. At the time of RUBISCO's first evolution, atmospheric CO2 concentration was very high and favored carboxylase activity. However, later in evolution, atmospheric O2 began to rise and RUBISCO oxygenase activity increased while carboxylase activity decreased. At current CO2 levels, photorespiration can reduce photosynthesis by more than 40%. C4 plants have evolved to response to lowered CO2 level. The C4 photosynthetic carbon assimilation cycle transports CO2 from mesophyll cells to bundle sheath cells via C4 acids and generates a much higher concentration of CO2 in the bundle sheath cells. The result is a suppression of photorespiration and the maximization of photosynthesis. There are three variations of the C4 photosynthetic carbon assimilation cycle. Here the presented one is the so-called NADP-ME (NADP-malic enzyme) variant, found in major C4 crops such as maize, sorghum, and sugar cane.
